Bombyx mandarina nucleopolyhedrovirus S2

Carbohydrate-active enzymes of this genome, by CAZy family (locus or protein name [GenBank protein]).
Taxonomy ID: 1208064
Lineage: Viruses; Viruses incertae sedis; Naldaviricetes; Lefavirales; Baculoviridae; Alphabaculovirus; Alphabaculovirus bomori; Bombyx mori nucleopolyhedrovirus
Glycoside Hydrolases (GH) in 1 proteins; GlycosylTransferases (GT) in 1 proteins; Auxiliary Activitys (AA) in 1 proteins; Carbohydrate-Binding Modules (CBM) in 3 proteins

GH18 (1): Bomanpvs2gp108 [AFO10078.1]
GT1 (1): Bomanpvs2gp007 (EgT) [AFO09977.1]
AA10 (1): Bomanpvs2gp054 (Gp37) [AFO10024.1]
CBM14 (3): Bomanpvs2gp127 [AFO10097.1]; Bomanpvs2gp072 [AFO10042.1]; Bomanpvs2gp132 [AFO10102.1]